A KEGG organism pathway
Organism: Mucilaginibacter aureus (Prokaryotes > Bacteria > Bacteroidota > Mucilaginibacter)
The steps and any description are KEGG's general ones. This genome's genes are matched to them by orthology.
Only part of this genome's gene assignments is listed here.

Reactions:
Thiamin monophosphate => Thiamin diphosphate. ATP + Thiamin monophosphate <=> ADP + Thiamin diphosphate (R00617, EC 2.7.4.16). Catalysed by thiamine-monophosphate kinase: thiL (ACFGVR_06105).

This pathway is Thiamine metabolism - Mucilaginibacter aureus.
KEGG pathway maue00730
Class: Metabolism > Metabolism of cofactors and vitamins
